KEGG_PHOSPHATIDYLINOSITOL_GLYCAN,_CLASS_U
Populus trichocarpa, PlantGSEA

phosphatidylinositol glycan, class U

Genes (1):
Potri.001G109200
